Glyoxylate cycle in Sinobacterium caligoides

Class: Carbohydrate metabolism. Proteins placed by automatic annotation (unreviewed entries).

Sub-pathway: (S)-malate from isocitrate
Step 2 of 2: malate synthase (EC 2.3.3.9). Genes: glcB (EDC56_0986, A0A3N2E023)
  glyoxylate + acetyl-CoA + H2O = (S)-malate + CoA + H(+) [RHEA:18181]
